Tricarboxylic acid cycle in Halomonas lysinitropha

Class: Carbohydrate metabolism. Proteins placed by automatic annotation (unreviewed entries).

Sub-pathway: isocitrate from oxaloacetate
Step 1 of 2: citrate synthase (unknown stereospecificity) (EC 2.3.3.16); citrate (Si)-synthase (EC 2.3.3.1). Genes: gltA_2 (HALO32_03016, A0A5K1I9D4)
  oxaloacetate + acetyl-CoA + H2O = citrate + CoA + H(+) [RHEA:16845]
Step 1 of 2: citrate synthase (unknown stereospecificity) (EC 2.3.3.16); citrate (Si)-synthase (EC 2.3.3.1); 2-methylcitrate synthase (EC 2.3.3.5). Genes: prpC (HALO32_01812, A0A5K1I6P6)
  oxaloacetate + acetyl-CoA + H2O = citrate + CoA + H(+) [RHEA:16845]
  propanoyl-CoA + oxaloacetate + H2O = (2S,3S)-2-methylcitrate + CoA + H(+) [RHEA:23780]
Step 2 of 2: aconitate hydratase (EC 4.2.1.3). Genes: acnA (HALO32_01902, A0A5K1I9P5)
  citrate = D-threo-isocitrate [RHEA:10336]
Step 2 of 2: aconitate hydratase (EC 4.2.1.3); 2-methylisocitrate dehydratase (EC 4.2.1.99). Genes: acnB (HALO32_03283, A0A5K1I9T5)
  citrate = D-threo-isocitrate [RHEA:10336]
  (2S,3R)-3-hydroxybutane-1,2,3-tricarboxylate = 2-methyl-cis-aconitate + H2O [RHEA:17941]

Sub-pathway: succinate from succinyl-CoA (ligase route)
Step 1 of 1: succinate--CoA ligase (ADP-forming) (EC 6.2.1.5); succinate--CoA ligase (GDP-forming) (EC 6.2.1.4). Genes: sucD (HALO32_03025, A0A5K1I647), sucC (HALO32_03024, A0A5K1I6B7)
  succinate + ATP + CoA = succinyl-CoA + ADP + phosphate [RHEA:17661]
  GTP + succinate + CoA = succinyl-CoA + GDP + phosphate [RHEA:22120]

Sub-pathway: fumarate from succinate (eukaryal route)
Step 1 of 1: succinate dehydrogenase (EC 1.3.5.1). Genes: sdhA (HALO32_03019, A0A5K1IA08)
  a quinone + succinate = fumarate + a quinol [RHEA:40523]

Sub-pathway: (S)-malate from fumarate
Step 1 of 1: fumarate hydratase (EC 4.2.1.2). Genes: fumC (HALO32_02700, A0A5K1IC21)
  (S)-malate = fumarate + H2O [RHEA:12460]

Not placed at a step:
Other members. Genes: sdhD (HALO32_03018, A0A5K1IC73)
